Amino acid metabolism > biosynthesis > aspartate family > aspartate-derived amino acids > methionine > L-homocysteine S-methyltransferase activities
Durio zibethinus, MapMan bin assignment (PLAZA 5.0)

Identifier: 4.1.2.2.6.2
Parent bin: Amino acid metabolism > biosynthesis > aspartate family > aspartate-derived amino acids > methionine
Child terms with annotated genes: Amino acid metabolism > biosynthesis > aspartate family > aspartate-derived amino acids > methionine > L-homocysteine S-methyltransferase activities > methyl-tetrahydrofolate-dependent methionine synthase (4)

Amino acid metabolism > biosynthesis > aspartate family > aspartate-derived amino acids > methionine > L-homocysteine S-methyltransferase activities > methyl-tetrahydrofolate-dependent methionine synthase (4):
- Duzib128G1095
- Duzib106G0807
- Duzib168G1907
- Duzib177G0929
